Alanine and aspartate metabolism in Ruminococcus bicirculans 80 3
Subsystem of AGORA2 Ruminococcus bicirculans 80 3, a genome-scale metabolic model of Ruminococcus bicirculans 80 3, version 2.01. It holds 6 reactions and 8 genes.

1. Alanine Racemase (ALAR), EC 5.1.1.1
   L-alanine <=> D-alanine  (cytosol)
   Genes: 1160721.6.peg.51
   Rhea 20252; KEGG R00401; MetaNetX MNXR95693

2. D-alanine--D-alanine ligase (EC 6.3.2.4) (ALAALA)
   2 D-alanine + ATP => ADP + D-Alanyl-D-alanine + H+ + phosphate  (cytosol)
   Genes: 1160721.6.peg.1306
   MetaNetX MNXR614

3. Argininosuccinate Synthase (ARGSS), EC 6.3.4.5
   L-aspartate + ATP + L-citrulline => AMP + N(omega)-(L-Arginino)succinate + H+ + Diphosphate  (cytosol)
   Genes: 1160721.6.peg.1668
   Rhea 10935; KEGG R01954; MetaNetX MNXR95949

4. Argininosuccinate Lyase (ARGSL), EC 4.3.2.1
   N(omega)-(L-Arginino)succinate <=> L-arginine + Fumarate  (cytosol)
   Genes: 1160721.6.peg.1670
   Rhea 24023; KEGG R01086; MetaNetX MNXR95948

5. Asparagine Synthase (Glutamine-Hydrolysing) (ASNS1), EC 6.3.5.4
   L-aspartate + ATP + L-glutamine + H2O => AMP + L-asparagine + L-glutamate + H+ + Diphosphate  (cytosol)
   Genes: 1160721.6.peg.1338
   Rhea 12231; KEGG R00578; MetaNetX MNXR96059

6. Aspartate Transaminase (ASPTA), EC 2.6.1.1
   2-Oxoglutarate + L-aspartate <=> L-glutamate + Oxaloacetate  (cytosol)
   Genes: 1160721.6.peg.31 or 1160721.6.peg.2208 or 1160721.6.peg.2056
   Rhea 21827; KEGG R00355; MetaNetX MNXR96079